A KEGG organism pathway
Organism: Galdieria sulphuraria (Eukaryotes > Plants > Red algae > Bangiophyceae)
Genes are placed on KEGG's reference pathway by orthology. The organism may not use every step.

## Reactions
  L-Glutamate => L-Glutamyl 5-phosphate. ATP + L-Glutamate <=> ADP + L-Glutamyl 5-phosphate (R00239, EC 2.7.2.11). Catalysed by glutamate 5-kinase: Gasu_37310, Gasu_55350.
  L-Glutamyl 5-phosphate => L-Glutamate 5-semialdehyde. L-Glutamate 5-semialdehyde + Orthophosphate + NADP+ <=> L-Glutamyl 5-phosphate + NADPH + H+ (R03313, EC 1.2.1.41). Catalysed by glutamate-5-semialdehyde dehydrogenase: Gasu_21370.

This pathway is Carbapenem biosynthesis - Galdieria sulphuraria.
KEGG pathway gsl00332
Class: Metabolism > Biosynthesis of other secondary metabolites

Carbapenems are broad-spectrum beta-lactam antibiotics, which are often considered as the antibiotics of last resort. A naturally occurring carbapenem, thienamycin, was first discovered in Streptomyces cattleya. This diagram shows how a simple carbapenem, carbapenem-3-carboxylate, is synthesized from malonyl-CoA and pyrroline-5-carboxylate. For structurally complex carbapenems, such as thienamycin, olivanic acid, epi-thienamycin and carbapenems of the OA-6129 group, uncertainty remains about the mechanism and timing for the inversion of the C-5 carbapenam bridgehead, the desaturation of the C-2/C-3 bond and the attachment of the C-2 and C-6 side chains.
